Pyruvate fermentation in Anoxybacteroides amylolyticum

Class: Fermentation. Proteins placed by automatic annotation (unreviewed entries).

Sub-pathway: formate from pyruvate
Step 1 of 1: formate C-acetyltransferase (EC 2.3.1.54). Genes: pflB (GFC30_275, A0A160F1Y5)
  formate + acetyl-CoA = pyruvate + CoA [RHEA:11844]
